Lipid IV(A) biosynthesis in Campylobacter showae RM3277

Class: Glycolipid biosynthesis. Proteins placed by automatic annotation (unreviewed entries).

Sub-pathway: lipid IV(A) from (3R)-3-hydroxytetradecanoyl-[acyl-carrier-protein] and UDP-N-acetyl-alpha-D-glucosamine
Step 1 of 6: acyl-[acyl-carrier-protein]--UDP-N-acetylglucosamine O-acyltransferase (EC 2.3.1.129). Genes: lpxA (CAMSH0001_1913, C6RE21)
  a (3R)-hydroxyacyl-[ACP] + UDP-N-acetyl-alpha-D-glucosamine = a UDP-3-O-[(3R)-3-hydroxyacyl]-N-acetyl-alpha-D-glucosamine + holo-[ACP] [RHEA:67812]
Step 2 of 6: UDP-3-O-acyl-N-acetylglucosamine deacetylase (EC 3.5.1.108). Genes: lpxC (CAMSH0001_2092, C6REK0)
  a UDP-3-O-[(3R)-3-hydroxyacyl]-N-acetyl-alpha-D-glucosamine + H2O = a UDP-3-O-[(3R)-3-hydroxyacyl]-alpha-D-glucosamine + acetate [RHEA:67816]
Step 6 of 6: tetraacyldisaccharide 4'-kinase (EC 2.7.1.130). Genes: lpxK (CAMSH0001_1579, C6RCZ3)
  a lipid A disaccharide + ATP = a lipid IVA + ADP + H(+) [RHEA:67840]
